Pentose and glucuronate interconversions - Acromyrmex echinatior (Panamanian leafcutter ant)
KEGG pathway aec00040
Organism: Acromyrmex echinatior (Panamanian leafcutter ant) (Eukaryotes > Animals > Insects > Hymenoptera)
Genes are placed on KEGG's reference pathway by orthology. The organism may not use every step.
Class: Metabolism > Carbohydrate metabolism

[Glucuronate pathway (uronate pathway) (module M00014, complete in this genome)]
(1) UDP-glucose <=> UDP-glucuronate. UDP-glucose + H2O + 2 NAD+ <=> UDP-glucuronate + 2 NADH + 2 H+ (R00286, EC 1.1.1.22). Catalysed by UDPglucose 6-dehydrogenase: sgl (105149441).
(2) UDP-glucuronate <=> beta-D-Glucuronoside. UDP-glucuronate + ROH <=> UDP + beta-D-Glucuronoside (R01383, EC 2.4.1.17). Catalysed by glucuronosyltransferase: 105144479, 105145964, 105145942, 105147523, 105149876, 105149038, 105149053, Ugt50B3 (105150958), 105150925, 105151544.
(3) beta-D-Glucuronoside => D-Glucuronate. H2O + beta-D-Glucuronoside <=> D-Glucuronate + Alcohol (R01478, EC 3.2.1.31). Catalysed by beta-glucuronidase: 105144302.
(4) D-Glucuronate <=> L-Gulonate. L-Gulonate + NADP+ <=> D-Glucuronate + NADPH + H+ (R01481, EC 1.1.1.2). Catalysed by alcohol dehydrogenase (NADP+): 105146772, 105146770.
(5) L-Gulonate <=> 3-Dehydro-L-gulonate. L-Gulonate + NAD+ <=> 3-Dehydro-L-gulonate + NADH + H+ (R02640, EC 1.1.1.45). Catalysed by L-gulonate 3-dehydrogenase: Had1 (105144455).
(6) 3-Dehydro-L-gulonate <=> L-Xylulose. Reaction R01905. No gene is listed for this step.
(7) L-Xylulose <=> Xylitol. Xylitol + NADP+ <=> L-Xylulose + NADPH + H+ (R01904, EC 1.1.1.10). Catalysed by L-xylulose reductase: 105145759.
(8) Xylitol <=> D-Xylulose. Xylitol + NAD+ <=> D-Xylulose + NADH + H+ (R01896, EC 1.1.1.14). Catalysed by L-iditol 2-dehydrogenase: 105149652.
(9) D-Xylulose <=> D-Xylulose 5-phosphate. ATP + D-Xylulose <=> ADP + D-Xylulose 5-phosphate (R01639, EC 2.7.1.17). Catalysed by xylulokinase: 105149806.

[Further reactions]
* D-Glucose 1-phosphate => UDP-glucose. UTP + D-Glucose 1-phosphate <=> Diphosphate + UDP-glucose (R00289, EC 2.7.7.9). Catalysed by UTP--glucose-1-phosphate uridylyltransferase: UGP (105153424).
* D-Xylose => D-Xylonolactone. D-Xylose + NADP+ <=> D-Xylonolactone + NADPH + H+ (R01430, EC 1.1.1.179). Catalysed by dihydrodiol dehydrogenase / D-xylose 1-dehydrogenase (NADP): 105154186.
* D-Ribulose 5-phosphate <=> D-Xylulose 5-phosphate (R01529, EC 5.1.3.1). Catalysed by ribulose-phosphate 3-epimerase: Rpe (105146482).
* D-Ribulose <=> D-Ribulose 5-phosphate. ATP + D-Ribulose <=> ADP + D-Ribulose 5-phosphate (R01526, EC 2.7.1.47). Catalysed by D-ribulokinase: 105144520.

[Compounds on the reference map, across all species]
Pyruvate; 2-Oxoglutarate; UDP-glucose; D-Glucose 1-phosphate; Glycerone phosphate; Glycerol; UDP-glucuronate; D-Xylose; D-Glucuronate; D-Ribulose 5-phosphate; 2-Dehydro-3-deoxy-D-gluconate; D-Arabinose; D-Xylulose 5-phosphate; L-Arabinose; Glycolaldehyde; D-Ribulose; D-Xylulose; L-Xylulose; D-Galacturonate; Xylitol; 2,5-Dioxopentanoate; Pectate; Ribitol; D-Lyxose; D-Xylonate; L-Ribulose; D-Mannonate; L-Arabitol; D-Tagaturonate; 3-Dehydro-L-gulonate; Pectin; CDP-ribitol; L-Gulonate; D-Altronate; D-Fructuronate; D-Ribitol 5-phosphate; L-Ribulose 5-phosphate; L-Lyxose; D-Arabitol; D-Xylonolactone; Digalacturonate; L-Glyceraldehyde; D-Xylono-1,4-lactone; beta-D-Glucuronoside; L-Xylulose 5-phosphate; 2-Dehydro-3-deoxy-D-xylonate; 5-Dehydro-4-deoxy-D-glucuronate; (4S)-4,6-Dihydroxy-2,5-dioxohexanoate; (4R,5S)-4,5,6-Trihydroxy-2,3-dioxohexanoate; D-Glucuronate 1-phosphate; L-Xylonate; L-Lyxonate; 4-(4-Deoxy-alpha-D-gluc-4-enuronosyl)-D-galacturonate; L-Xylulose 1-phosphate; 3-Dehydro-L-gulonate 6-phosphate; L-Galactonate; 2-Dehydro-3-deoxy-L-galactonate; D-Ribulose 1-phosphate; 4-Deoxy-L-threo-hex-4-enopyranuronate

[Modules complete in this genome]
* Glucuronate pathway (uronate pathway) (M00014)

[Related pathways]
* Glycolysis / Gluconeogenesis; Citrate cycle (TCA cycle); Pentose phosphate pathway; Galactose metabolism; Ascorbate and aldarate metabolism; Starch and sucrose metabolism; Amino sugar and nucleotide sugar metabolism; Glycerolipid metabolism; Inositol phosphate metabolism; Riboflavin metabolism
